Gluconeogenesis in Neomoorella humiferrea

Class: Carbohydrate biosynthesis. Proteins placed by automatic annotation (unreviewed entries).

Member: fructose-bisphosphatase (EC 3.1.3.11); fructose-bisphosphate aldolase (EC 4.1.2.13). Genes: fbp (MOHU_14420, A0A2T0ARN9)
  beta-D-fructose 1,6-bisphosphate + H2O = beta-D-fructose 6-phosphate + phosphate [RHEA:11064]
  beta-D-fructose 1,6-bisphosphate = D-glyceraldehyde 3-phosphate + dihydroxyacetone phosphate [RHEA:14729]
Member: triose-phosphate isomerase (EC 5.3.1.1). Genes: tpiA_2 (MOHU_26750, A0A2T0AJT0), tpiA_1 (MOHU_00680, A0A2T0AYY3)
  D-glyceraldehyde 3-phosphate = dihydroxyacetone phosphate [RHEA:18585]
Member: phosphoenolpyruvate carboxykinase (ATP) (EC 4.1.1.49). Genes: pckA (MOHU_27110, A0A2T0AJX6)
  oxaloacetate + ATP = phosphoenolpyruvate + ADP + CO2 [RHEA:18617]
Member: L-serine ammonia-lyase (EC 4.3.1.17). Genes: sdhB (MOHU_11940, A0A2T0ASY0)
  L-serine = pyruvate + NH4(+) [RHEA:19169]
